UDP-D-apiose biosynthesis

Organism: Fraxinus excelsior (European ash)
Source: Plant Reactome R-FEX-5654894; GO: UDP-D-apiose biosynthetic process (GO:0033352)

Inferred computationally, by protein orthology, from the curated rice pathway; names of forms and residue numbers follow that pathway's proteins.

Parent pathway: Carbohydrate metabolism

Steps:

1. UDP-?-D-glucuronate [cytosol]->UDP-alpha-D-apiose [cytosol]
Inputs: UDP-?-D-glucuronate + H+
Outputs: UDP-alpha-D-apiose + CO2
Takes place in: cytosol
Catalyst: Homologues of UDP-D-apiose/UDP-D-xylose synthase (LOC_Os01g73790), catalytic activity
Where:
  UDP-?-D-glucuronate = UDP-alpha-D-glucuronate(3-)
  Homologues of UDP-D-apiose/UDP-D-xylose synthase (LOC_Os01g73790) = any of FRAEX38873_v2_000185180, FRAEX38873_v2_000368020, FRAEX38873_v2_000143040, FRAEX38873_v2_000002770

Members (4): FRAEX38873_v2_000002770, FRAEX38873_v2_000143040, FRAEX38873_v2_000185180, FRAEX38873_v2_000368020